# Glycerophospholipid metabolism - Streptomyces gobiensis
KEGG pathway sgob00564
Organism: Streptomyces gobiensis (Prokaryotes > Bacteria > Actinomycetota > Streptomyces)
Genes are placed on KEGG's reference pathway by orthology. The organism may not use every step.
Class: Metabolism > Lipid metabolism

Phosphatidylethanolamine (PE) biosynthesis, PA => PS => PE (module M00093, complete in this genome)
1) Phosphatidate => CDP-diacylglycerol. CTP + Phosphatidate <=> Diphosphate + CDP-diacylglycerol (R01799, EC 2.7.7.41). Catalysed by phosphatidate cytidylyltransferase: test1122_20430.
2) CDP-diacylglycerol => Phosphatidylserine. CDP-diacylglycerol + L-Serine <=> CMP + Phosphatidylserine (R01800, EC 2.7.8.8). Catalysed by CDP-diacylglycerol---serine O-phosphatidyltransferase: pssA (test1122_23225).
3) Phosphatidylserine => Phosphatidylethanolamine. Phosphatidylserine <=> Phosphatidylethanolamine + CO2 (R02055, EC 4.1.1.65). Catalysed by phosphatidylserine decarboxylase: test1122_23230.

Further reactions
- sn-Glycero-3-phosphocholine => sn-Glycerol 3-phosphate + Choline. sn-Glycero-3-phosphocholine + H2O <=> Choline + sn-Glycerol 3-phosphate (R01030, EC 3.1.4.46). Catalysed by glycerophosphoryl diester phosphodiesterase: test1122_00995, test1122_02735, test1122_12580, test1122_25150.
- sn-Glycerol 3-phosphate <=> Glycerone phosphate. sn-Glycerol 3-phosphate + NAD+ <=> Glycerone phosphate + NADH + H+ (R00842, EC 1.1.1.94). Catalysed by glycerol-3-phosphate dehydrogenase (NAD(P)+): test1122_20175.
- 1-Acyl-sn-glycerol 3-phosphate => Phosphatidate. Phosphatidate + CoA <=> 1-Acyl-sn-glycerol 3-phosphate + Acyl-CoA (R02241, EC 2.3.1.51). Catalysed by 1-acyl-sn-glycerol-3-phosphate acyltransferase: test1122_01000, test1122_01910, test1122_03685, test1122_26190.
- Glycerone phosphate => sn-Glycerol 1-phosphate. sn-Glycerol 1-phosphate + NAD+ <=> Glycerone phosphate + NADH + H+ (R05679, EC 1.1.1.261). Catalysed by glycerol-1-phosphate dehydrogenase [NAD(P)+]: test1122_24190.
- Glycerone phosphate => sn-Glycerol 1-phosphate. sn-Glycerol 1-phosphate + NADP+ <=> Glycerone phosphate + NADPH + H+ (R05680, EC 1.1.1.261). Catalysed by glycerol-1-phosphate dehydrogenase [NAD(P)+]: test1122_24190.
- sn-Glycerol 3-phosphate <=> Glycerone phosphate. sn-Glycerol 3-phosphate + NADP+ <=> Glycerone phosphate + NADPH + H+ (R00844, EC 1.1.1.94). Catalysed by glycerol-3-phosphate dehydrogenase (NAD(P)+): test1122_20175.
- sn-Glycerol 3-phosphate <=> Glycerone phosphate. sn-Glycerol 3-phosphate + FAD <=> Glycerone phosphate + FADH2 (R00848, EC 1.1.5.3). Catalysed by glycerol-3-phosphate dehydrogenase: test1122_01390, test1122_16595.
- sn-Glycero-3-phosphoethanolamine => Ethanolamine + sn-Glycerol 3-phosphate. sn-Glycero-3-phosphoethanolamine + H2O <=> Ethanolamine + sn-Glycerol 3-phosphate (R01470, EC 3.1.4.46). Catalysed by glycerophosphoryl diester phosphodiesterase: test1122_00995, test1122_02735, test1122_12580, test1122_25150.
- CDP-diacylglycerol => Phosphatidylglycerophosphate. CDP-diacylglycerol + sn-Glycerol 3-phosphate <=> CMP + Phosphatidylglycerophosphate (R01801, EC 2.7.8.5). Catalysed by CDP-diacylglycerol---glycerol-3-phosphate 3-phosphatidyltransferase: pgsA (test1122_21135).
- CDP-diacylglycerol + Phosphatidylglycerol => Cardiolipin. Phosphatidylglycerol + CDP-diacylglycerol <=> Cardiolipin + CMP (R02030, EC 2.7.8.41). Catalysed by cardiolipin synthase (CMP-forming): test1122_25730.

Modules complete in this genome
- Phosphatidylethanolamine (PE) biosynthesis, PA => PS => PE (M00093)
